Eubacterium limosum KIST612
===========================

Carbohydrate-active enzymes of this genome, by CAZy family (locus or protein name [GenBank protein]).
Taxonomy ID: 903814
Lineage: cellular organisms; Bacteria; Bacillati; Bacillota; Clostridia; Eubacteriales; Eubacteriaceae; Eubacterium; Eubacterium limosum
Glycoside Hydrolases (GH) in 17 proteins; GlycosylTransferases (GT) in 38 proteins; Carbohydrate Esterases (CE) in 2 proteins; Carbohydrate-Binding Modules (CBM) in 4 proteins

GH3
  ELI_3964 [ADO38908.1]
  ELI_1031 [ADO36019.1]
GH4
  ELI_1179 [ADO36167.1]
GH13
  ELI_1335 [ADO36321.1]
  ELI_2742 [ADO37723.1]
  ELI_4330 [ADO39270.1]
  ELI_3876 [ADO38823.1]
GH23
  ELI_0235 [ADO35255.1]
  ELI_1325 [ADO36311.1]
  ELI_1931 (fragment) [ADO36914.1]
GH25
  ELI_1672 [ADO36658.1]
  ELI_4061 [ADO39003.1]
GH77
  ELI_3626 [ADO38582.1]
GHnc
  ELI_3850 [ADO38797.2]
GT2
  ELI_1404 [ADO36390.1]
  ELI_1802 [ADO36786.1]
  ELI_1975 [ADO36958.1]
  ELI_2695 [ADO37676.1]
  ELI_3824 [ADO38773.1]
  ELI_3834 [ADO38781.1]
  ELI_3855 [ADO38802.1]
  ELI_4306 [ADO39246.1]
  ELI_1805 (fragment) [ADO36789.1]
  ELI_1969 [ADO36952.1]
  ELI_3835 [ADO38782.1]
  ELI_3840 (fragment) [ADO38787.1]
  ELI_3843 [ADO38790.1]
GT4
  ELI_2568 [ADO37550.1]
  ELI_2569 [ADO37551.1]
  ELI_2700 [ADO37681.1]
  ELI_3817 [ADO38766.1]
  ELI_4550 [ADO39484.1]
  ELI_4551 [ADO39485.1]
  ELI_4560 [ADO39494.1]
  ELI_1971 (fragment) [ADO36954.1]
  ELI_2403 [ADO37385.1]
  ELI_2408 (fragment) [ADO37390.1]
  ELI_4556 [ADO39490.1]
GT5
  ELI_3875 [ADO38822.1]
GT8
  ELI_2401 [ADO37383.1]
  ELI_2400 [ADO37382.1]
GT28
  ELI_2061 [ADO37044.1]
  ELI_2526 [ADO37508.1]
  ELI_3707 [ADO38663.1]
GT35
  ELI_1168 [ADO36156.1]
  ELI_3871 [ADO38818.1]
GT39
  ELI_2321 [ADO37304.1]
GT51
  ELI_2665 [ADO37646.1]
  ELI_3535 [ADO38494.1]
GT119
  ELI_2527 [ADO37509.1]
  ELI_1600 [ADO36586.1]
GT121
  ELI_4147 [ADO39089.1]
CE4
  ELI_0148 [ADO35173.1]
CE9
  ELI_4534 [ADO39468.1]
CBM13
  ELI_2451 [ADO37433.1]
CBM48+GH13
  ELI_2984 [ADO37953.1]
  ELI_3870 [ADO38817.1]
  ELI_0648 [ADO35663.1]